TRNA-queuosine biosynthesis in Pseudomonas cremoricolorata

Class: tRNA modification. Proteins placed by automatic annotation (unreviewed entries).

Member: preQ1 synthase (EC 1.7.1.13). Genes: queF (LK03_13705, A0A089WUQ4)
  7-aminomethyl-7-carbaguanine + 2 NADP(+) = 7-cyano-7-carbaguanine + 2 NADPH + 3 H(+) [RHEA:13409]
Member: tRNA-guanosine(34) preQ1 transglycosylase (EC 2.4.2.29). Genes: tgt (LK03_01985, A0A089Y8B5)
  7-aminomethyl-7-carbaguanine + guanosine(34) in tRNA = 7-aminomethyl-7-carbaguanosine(34) in tRNA + guanine [RHEA:24104]
Member: S-adenosylmethionine:tRNA ribosyltransferase-isomerase (EC 2.4.99.17). Genes: queA (LK03_01990, A0A089WLT3)
  7-aminomethyl-7-carbaguanosine(34) in tRNA + S-adenosyl-L-methionine = epoxyqueuosine(34) in tRNA + adenine + L-methionine + 2 H(+) [RHEA:32155]
Member: epoxyqueuosine reductase (EC 1.17.99.6). Genes: queG (LK03_03235, A0A089WG79)
  epoxyqueuosine(34) in tRNA + AH2 = queuosine(34) in tRNA + A + H2O [RHEA:32159]
